Organism: Odocoileus virginianus. Proteins placed by automatic annotation (unreviewed entries).

Sub-pathway: L-asparagine from L-aspartate (L-Gln route)
Step 1 of 1: asparagine synthase (glutamine-hydrolyzing) (EC 6.3.5.4). Genes: ASNS (A0A6J0XZT1)
  L-aspartate + L-glutamine + ATP + H2O = L-asparagine + L-glutamate + AMP + diphosphate + H(+) [RHEA:12228]

Pathway: L-asparagine biosynthesis (amino-acid biosynthesis) in Odocoileus virginianus.
